L-tryptophan biosynthesis in Malonomonas rubra DSM 5091

Class: Amino-acid biosynthesis. Proteins placed by automatic annotation (unreviewed entries).

Sub-pathway: L-tryptophan from chorismate
Step 1 of 5: anthranilate synthase (EC 4.1.3.27). Genes: trpE (SAMN02745165_01136, A0A1M6F2N8)
  chorismate + L-glutamine = anthranilate + pyruvate + L-glutamate + H(+) [RHEA:21732]
Step 2 of 5: anthranilate phosphoribosyltransferase (EC 2.4.2.18). Genes: trpD (SAMN02745165_01134, A0A1M6F2L3)
  N-(5-phospho-beta-D-ribosyl)anthranilate + diphosphate = 5-phospho-alpha-D-ribose 1-diphosphate + anthranilate [RHEA:11768]
Step 3 of 5: phosphoribosylanthranilate isomerase (EC 5.3.1.24). Genes: trpF (SAMN02745165_01131, A0A1M6F2E6)
  N-(5-phospho-beta-D-ribosyl)anthranilate = 1-(2-carboxyphenylamino)-1-deoxy-D-ribulose 5-phosphate [RHEA:21540]
Step 4 of 5: indole-3-glycerol-phosphate synthase (EC 4.1.1.48). Genes: trpC (SAMN02745165_01133, A0A1M6F2K9)
  1-(2-carboxyphenylamino)-1-deoxy-D-ribulose 5-phosphate + H(+) = (1S,2R)-1-C-(indol-3-yl)glycerol 3-phosphate + CO2 + H2O [RHEA:23476]
Step 5 of 5: tryptophan synthase (EC 4.2.1.20). Genes: trpA (SAMN02745165_01128, A0A1M6F1X4), trpB (SAMN02745165_01130, A0A1M6F2E5), trpB (SAMN02745165_01132, A0A1M6F2F5)
  (1S,2R)-1-C-(indol-3-yl)glycerol 3-phosphate + L-serine = D-glyceraldehyde 3-phosphate + L-tryptophan + H2O [RHEA:10532]
